Gut microbiome atlas model msp_1700: Primary bile acid biosynthesis
Organism: unclassified Erysipelatoclostridium (metagenomic species pangenome msp_1700)
8 reactions.
The model file names no subsystems; reactions are grouped by the subsystem or pathway that their identifiers have in BiGG, VMH, KEGG or MetaCyc, so a group may be only a fragment of its pathway.

1. Taurocholate amidohydrolase, EC 3.5.1.24
   H2O + Taurocholate ⇌ Taurine + Cholate  (cytosol)

2. chenodeoxycholoyltaurine amidohydrolase, EC 3.5.1.24, 3.5.1.74
   H2O + Taurochenodeoxycholate ⇌ Taurine + Chenodiol  (cytosol)

3. Glycochenodeoxycholate amidohydrolase, EC 3.5.1.24
   H2O + Glycochenodeoxycholate ⇌ Glycine + Chenodiol  (cytosol)

4. Glycocholate amidohydrolase, EC 3.5.1.24
   H2O + Glycocholate ⇌ Glycine + Cholate  (cytosol)

5. 3alpha,7alpha-Dihydroxy-5beta-cholestane:NAD+ oxidoreductase, EC 1.1.1.50, 1.1.1.53
   NADH + H+ + 7alpha-Hydroxy-5beta-cholestan-3-one → NAD + 5beta-Cholestane-3alpha,7alpha-diol  (cytosol)

6. 3alpha,7alpha-Dihydroxy-5beta-cholestane:NADP+ oxidoreductase, EC 1.1.1.50, 1.1.1.53
   NADPH + H+ + 7alpha-Hydroxy-5beta-cholestan-3-one → NADP + 5beta-Cholestane-3alpha,7alpha-diol  (cytosol)

7. 3alpha,7alpha,12alpha-Trihydroxy-5beta-cholestane:NAD+, EC 1.1.1.50, 1.1.1.53
   NADH + H+ + 7alpha,12alpha-Dihydroxy-5beta-cholestan-3-one → NAD + 3alpha,7alpha,12alpha-Trihydroxycoprostane  (cytosol)

8. 3alpha,7alpha,12alpha-Trihydroxy-5beta-cholestane:NADP+, EC 1.1.1.50, 1.1.1.53
   NADPH + H+ + 7alpha,12alpha-Dihydroxy-5beta-cholestan-3-one → NADP + 3alpha,7alpha,12alpha-Trihydroxycoprostane  (cytosol)